Lipid metabolism > phytosterol biosynthesis > plant sterol pathway
Eucalyptus grandis, MapMan bin assignment (PLAZA 5.0)

Identifier: 5.5.1
Parent bin: Lipid metabolism > phytosterol biosynthesis
Child terms with annotated genes: Lipid metabolism > phytosterol biosynthesis > plant sterol pathway > sterol C-24 methyltransferase (4); Lipid metabolism > phytosterol biosynthesis > plant sterol pathway > obtusifoliol 14-alpha demethylase (1); Lipid metabolism > phytosterol biosynthesis > plant sterol pathway > sterol delta14 reductase (2); Lipid metabolism > phytosterol biosynthesis > plant sterol pathway > sterol delta8-delta7 isomerase (1); Lipid metabolism > phytosterol biosynthesis > plant sterol pathway > delta7-sterol C-5 desaturase (1); Lipid metabolism > phytosterol biosynthesis > plant sterol pathway > sterol delta7 reductase (1); Lipid metabolism > phytosterol biosynthesis > plant sterol pathway > sterol delta24 reductase (1); Lipid metabolism > phytosterol biosynthesis > plant sterol pathway > cyclopropylsterol isomerase (CPI) (1); Lipid metabolism > phytosterol biosynthesis > plant sterol pathway > sterol C-22 desaturase (1)

Lipid metabolism > phytosterol biosynthesis > plant sterol pathway > sterol C-24 methyltransferase (4):
LOC104455966 Eucgr.G03316 LOC104454641 LOC104454642

Lipid metabolism > phytosterol biosynthesis > plant sterol pathway > obtusifoliol 14-alpha demethylase (1):
LOC104433736

Lipid metabolism > phytosterol biosynthesis > plant sterol pathway > sterol delta14 reductase (2):
LOC104443743 LOC104438487

Lipid metabolism > phytosterol biosynthesis > plant sterol pathway > sterol delta8-delta7 isomerase (1):
LOC104422216

Lipid metabolism > phytosterol biosynthesis > plant sterol pathway > delta7-sterol C-5 desaturase (1):
LOC104422113

Lipid metabolism > phytosterol biosynthesis > plant sterol pathway > sterol delta7 reductase (1):
- LOC104450695 (7-dehydrocholesterol reductase)

Lipid metabolism > phytosterol biosynthesis > plant sterol pathway > sterol delta24 reductase (1):
- LOC104421584 (delta(24)-sterol reductase)

Lipid metabolism > phytosterol biosynthesis > plant sterol pathway > cyclopropylsterol isomerase (CPI) (1):
LOC104426171

Lipid metabolism > phytosterol biosynthesis > plant sterol pathway > sterol C-22 desaturase (1):
LOC104440796
